One subsystem of EMBL GEMs Lactococcus piscium MKFS47, a genome-scale metabolic model of Lactococcus piscium MKFS47: 3 reactions and 4 genes.
The model file names no subsystems; reactions are grouped by the subsystem or pathway that their identifiers have in BiGG, VMH, KEGG or MetaCyc, so a group may be only a fragment of its pathway.

1. Dihydroneopterin aldolase
   Dihydroneopterin => Glycolaldehyde + 2 Amino 4 hydroxy 6 hydroxymethyl 7 8 dihydropteridine  (cytosol)
   Genes: WP_047916260.1 or WP_047916261.1

2. Dihydropteroate synthase
   4-Aminobenzoate + 2 Amino 4 hydroxy 6 hydroxymethyl 7 8 dihydropteridine => Dihydropteroate + H2O  (cytosol)
   Genes: WP_050703089.1

3. PABB, EC 2.6.1.85
   Chorismate + Ammonium => 4-amino-4-deoxychorismate + H2O  (cytosol)
   Genes: WP_047915151.1

Genes: WP_047916260.1, WP_047916261.1, WP_050703089.1, WP_047915151.1

Subsystem: Folate biosynthesis